Monobactam biosynthesis - Uncinocarpus reesii
KEGG pathway ure00261
Organism: Uncinocarpus reesii (Eukaryotes > Fungi > Ascomycetes > Eurotiomycetes)
The steps and any description are KEGG's general ones. This genome's genes are matched to them by orthology.
Class: Metabolism > Biosynthesis of other secondary metabolites

Monobactams are beta-lactam antibiotics containing a monocyclic beta-lactam nucleus, which is structurally different from penicillin and cephalosporin core structures with another fused ring. This diagram shows biosynthesis of nocardicin A, a naturally occurring monobactam, via the pentapeptide formed by condensation of L-4-hydroxyphenylglycine (L-pHPG), L-arginine and L-serine. Other naturally occurring monobactams are also shown but the biosynthetic pathway is not yet fully characterized. Sulfazecin and other 3-aminomonobactamic acid derivatives are derived from serine or threonine, and tabtoxinine-beta-lactam is a phytotoxin. Aztreonam, a synthetic monobactam originally isolated as SQ 26,180 from Chromobacterium violaceum, is the first clinically used monobactam.

Reactions:
L-Aspartate => 4-Phospho-L-aspartate. ATP + L-Aspartate <=> ADP + 4-Phospho-L-aspartate (R00480, EC 2.7.2.4). Catalysed by aspartate kinase: UREG_04035.
Sulfate => Adenylyl sulfate. ATP + Sulfate <=> Diphosphate + Adenylyl sulfate (R00529, EC 2.7.7.4). Catalysed by sulfate adenylyltransferase: UREG_00498.

Other genes on the map:
UREG_04276: aspartate-semialdehyde dehydrogenase [K00133; EC 1.2.1.11]
